UDP-N-acetyl-alpha-D-glucosamine biosynthesis in Irena cyanogastra

Class: Nucleotide-sugar biosynthesis. Proteins placed by automatic annotation (unreviewed entries).

Sub-pathway: N-acetyl-alpha-D-glucosamine 1-phosphate from alpha-D-glucosamine 6-phosphate (route I)
Step 1 of 2: glucosamine-phosphate N-acetyltransferase (EC 2.3.1.4). Genes: Gnpnat1 (IRECYA_R09862, A0A7K9Q7F9)
  D-glucosamine 6-phosphate + acetyl-CoA = N-acetyl-D-glucosamine 6-phosphate + CoA + H(+) [RHEA:10292]
Step 2 of 2: phosphoacetylglucosamine mutase (EC 5.4.2.3). Genes: Pgm3 (IRECYA_R02474, A0A7K9QNU2)
  N-acetyl-alpha-D-glucosamine 1-phosphate = N-acetyl-D-glucosamine 6-phosphate [RHEA:23804]

Sub-pathway: alpha-D-glucosamine 6-phosphate from D-fructose 6-phosphate
Step 1 of 1: glutamine--fructose-6-phosphate transaminase (isomerizing) (EC 2.6.1.16). Genes: Gfpt2 (IRECYA_R10738, A0A7K9Q851), Gfpt1 (IRECYA_R14229, A0A7K9R485)
  D-fructose 6-phosphate + L-glutamine = D-glucosamine 6-phosphate + L-glutamate [RHEA:13237]
